L-methionine biosynthesis via salvage pathway in Chloroflexus aggregans DSM 9485

Class: Amino-acid biosynthesis. Proteins placed by automatic annotation (unreviewed entries).

Sub-pathway: S-methyl-5-thio-alpha-D-ribose 1-phosphate from S-methyl-5'-thioadenosine (phosphorylase route)
Step 1 of 1: S-methyl-5'-thioadenosine phosphorylase (EC 2.4.2.28). Genes: mtnP (Cagg_0365, B8G307)
  S-methyl-5'-thioadenosine + phosphate = 5-(methylsulfanyl)-alpha-D-ribose 1-phosphate + adenine [RHEA:11852]

Sub-pathway: L-methionine from S-methyl-5-thio-alpha-D-ribose 1-phosphate
Step 1 of 6: S-methyl-5-thioribose-1-phosphate isomerase (EC 5.3.1.23). Genes: mtnA (Cagg_3560, B8G9P5)
  5-(methylsulfanyl)-alpha-D-ribose 1-phosphate = 5-(methylsulfanyl)-D-ribulose 1-phosphate [RHEA:19989]
